Reactions without an EC number in the metabolic network rhea_METKA of Methanopyrus kandleri (strain AV19 / DSM 6324 / JCM 9639 / NBRC 100938)

- CO2 + archaetidylethanolamine <=> H(+) + archaetidylserine [generic compartment 1]. Genes: MK_RS00860
- N(6)-succinyl-L-lysyl-[protein] + NAD(+) + H2O <=> L-lysyl-[protein] + 2''-O-succinyl-ADP-D-ribose + nicotinamide [generic compartment 1]. Genes: cobB
- uridine(54) in tRNA <=> pseudouridine(54) in tRNA [generic compartment 1]. Genes: MK_RS08775
- 8 AH2 + 2,3-bis-O-(geranylgeranyl)-sn-glycerol 1-phosphate <=> 2,3-bis-O-(phytanyl)-sn-glycerol 1-phosphate + 8 A [generic compartment 1]. Genes: MK_RS07715 or MK_RS08765
- 8 AH2 + a 2,3-bis-O-(geranylgeranyl)-sn-glycerol 1-phospholipid <=> a 2,3-bis-O-phytanyl-sn-glycerol 1-phospholipid + 8 A [generic compartment 1]. Genes: MK_RS07715 or MK_RS08765
- a tRNA with a 3' CCA end + 2 CTP + ATP <=> 3 diphosphate + a tRNA with a 3' CCACCA end [generic compartment 1]. Genes: cca
